Organism: Rattus norvegicus (translated from human by orthology)
Evidence: text mining, prediction, high-throughput screens or automatic expansion of pathway diagrams; not curated as such by hand

Text-mined or predicted regulation:
1. Transcription factors without a cited paper, each regulates transcription of [this gene product]: A0A8I5ZMQ8 [ARACNe-GTEx, PAZAR, DoRothEA confidence D]; A0A8I6APA0 [ARACNe-GTEx, ReMap, DoRothEA confidence C]; A6IHU9, E2f4, Egr1, Ets1, Fos, Foxa1, Foxp1, Hnf4a, Spi1, Tal1, Tfap2c [PAZAR, DoRothEA confidence D]; A6JL80, A6JXS1, Atf3, Cebpb, Esrra, Etv4, Grhl2, Hbp1, Kmt2a, Nfe2l1, Pgr, Terf1 [ReMap, DoRothEA confidence D]; Esr1 [PAZAR, ReMap, DoRothEA confidence B]; Gata3 [HOCOMOCO, PAZAR, DoRothEA confidence C]; Maff [ENCODE-proximal]

Target: Tmcc1
Identifier: A0A8I6ABR1